One subsystem of EMBL GEMs Arthrobacter enclensis NIO 1008, a genome-scale metabolic model of Arthrobacter enclensis NIO 1008: 17 reactions and 14 genes.
The model file names no subsystems; reactions are grouped by the subsystem or pathway that their identifiers have in BiGG, VMH, KEGG or MetaCyc, so a group may be only a fragment of its pathway.

reaction | equation | compartment | EC | gene rule | PMID
Homoserine O trans acetylase | Acetyl-CoA + L-Homoserine <=> CoA + O Acetyl L homoserine | cytosol | 2.3.1.31 | WP_058269085.1 | -
O acetylhomoserine  thiol  lyase | Hydrogen sulfide + O Acetyl L homoserine => Acetate + H+ + L-Homocysteine | cytosol | 2.5.1.49 | - | -
Adenosylhomocysteinase | S-Adenosyl-L-homocysteine + H2O <=> Adenosine + L-Homocysteine | cytosol | 3.3.1.1 | WP_058268692.1 | -
Cystathionine beta synthase | L-Homocysteine + L-Serine => L-Cystathionine + H2O | cytosol | 4.2.1.22 | WP_058266442.1 | -
Cystathionine b-lyase | L-Cystathionine + H2O => L-Homocysteine + Ammonium + Pyruvate | cytosol | 4.4.1.8 | WP_058269084.1 | -
Homocysteine S-methyltransferase | S-Adenosyl-L-methionine + L-Homocysteine => S-Adenosyl-L-homocysteine + H+ + L-Methionine | cytosol | 2.1.1.10 | WP_058266664.1 or WP_058268585.1 | -
Cytosine 5 methyltransferase | S-Adenosyl-L-methionine + Cytosine <=> S-Adenosyl-L-homocysteine + H+ + 5-Methylcytosine | cytosol | 2.1.1.37 | - | -
Methionine adenosyltransferase | ATP + H2O + L-Methionine => S-Adenosyl-L-methionine + Phosphate + Diphosphate | cytosol | 2.5.1.6 | WP_058267402.1 | -
Methionine oxidation (spontaneous) | Hydrogen peroxide + L-Methionine => H2O + L-Methionine Sulfoxide | cytosol | - | none (spontaneous) | -
L-methionine-S-oxide reductase | L-Methionine Sulfoxide + Reduced thioredoxin => H2O + L-Methionine + Oxidized thioredoxin | cytosol | 1.8.4.14 | WP_058267575.1 or (WP_058267575.1 and WP_058269152.1) or (WP_058267575.1 and WP_058269712.1) | -
Methionine oxidation 2 (spontaneous) | Hydrogen peroxide + L-Methionine => H2O + L-methionine-R-sulfoxide | cytosol | - | none (spontaneous) | -
L-methionine-R-sulfoxide reductase | L-methionine-R-sulfoxide + Reduced thioredoxin => H2O + L-Methionine + Oxidized thioredoxin | cytosol | 1.8.4.14 | WP_058267122.1 | -
Homocysteine Methyltransferase | L-Homocysteine + S-Methyl-L-methionine => H+ + 2 L-Methionine | cytosol | 2.1.1.10 | WP_058268585.1 | -
Methionine synthase | 5-Methyltetrahydrofolate + L-Homocysteine => H+ + L-Methionine + 5,6,7,8-Tetrahydrofolate | cytosol | 2.1.1.13 | WP_058267752.1 | -
Homoserine O-succinyltransferase | L-Homoserine + Succinyl-CoA => CoA + O-Succinyl-L-homoserine | cytosol | 2.3.1.46 | - | -
O-succinylhomoserine lyase (L-cysteine) | L-Cysteine + O-Succinyl-L-homoserine => L-Cystathionine + H+ + Succinate | cytosol | 2.5.1.48 | WP_058266443.1 and WP_058267992.1 | -
O succinylhomoserine lyase  elimination   reversible | H2O + O-Succinyl-L-homoserine => 2-Oxobutanoate + H+ + Ammonium + Succinate | cytosol | 4.2.99.9 | WP_058266443.1 and WP_058267992.1 | -

Genes: WP_058268692.1, WP_058269084.1, WP_058266442.1, WP_058266664.1, WP_058268585.1, WP_058269085.1, WP_058267402.1, WP_058267752.1, WP_058267575.1, WP_058269152.1, WP_058269712.1, WP_058267122.1, WP_058266443.1, WP_058267992.1

Subsystem: Methionine Metabolism